Phosphatidylethanolamine biosynthesis in Jannaschia pohangensis

Class: Phospholipid metabolism. Proteins placed by automatic annotation (unreviewed entries).

Sub-pathway: phosphatidylethanolamine from CDP-diacylglycerol
Step 2 of 2: phosphatidylserine decarboxylase (EC 4.1.1.65). Genes: psd (SAMN04488095_1703, A0A1I3M287)
  a 1,2-diacyl-sn-glycero-3-phospho-L-serine + H(+) = a 1,2-diacyl-sn-glycero-3-phosphoethanolamine + CO2 [RHEA:20828]
